One subsystem of AGORA2 Bifidobacterium angulatum GT102, a genome-scale metabolic model of Bifidobacterium angulatum GT102, version 2.01: 116 reactions and 67 genes.

1. 4-aminobenzoic acid transport via proton symport
   4-Aminobenzoate [extracellular space] + H+ [extracellular space] => 4-Aminobenzoate [cytosol] + H+ [cytosol]

2. Acetaldehyde Reversible Transport
   Acetaldehyde [extracellular space] <=> Acetaldehyde [cytosol]

3. N-Acetyl-D-glucosamine transport via PEP:Pyr PTS, EC 2.7.1.69
   N-acetyl-D-glucosamine [extracellular space] + Phosphoenolpyruvate [cytosol] => N-acetyl-D-glucosamine 6-phosphate(2-) [cytosol] + Pyruvate [cytosol]
   Genes: unknown genes and Bifidobacterium_angulatum_GT102__.RAST.CDS.706 and unknown gene

4. acetate transporter
   Acetate [extracellular space] <=> Acetate [cytosol]

5. L-alanyl-L-aspartate transport via ABC system
   L-alanyl-L-aspartate [extracellular space] + ATP [cytosol] + H2O [cytosol] => ADP [cytosol] + L-alanyl-L-aspartate [cytosol] + H+ [cytosol] + phosphate [cytosol]
   Genes: Bifidobacterium_angulatum_GT102__.RAST.CDS.898 or Bifidobacterium_angulatum_GT102__.RAST.CDS.1026 or (Bifidobacterium_angulatum_GT102__.RAST.CDS.1067 or Bifidobacterium_angulatum_GT102__.RAST.CDS.1188 or Bifidobacterium_angulatum_GT102__.RAST.CDS.514)

6. L-alanyl-L-glutamine transport via ABC system
   L-alanyl-L-glutamine [extracellular space] + ATP [cytosol] + H2O [cytosol] => ADP [cytosol] + L-alanyl-L-glutamine [cytosol] + H+ [cytosol] + phosphate [cytosol]
   Genes: Bifidobacterium_angulatum_GT102__.RAST.CDS.898 or Bifidobacterium_angulatum_GT102__.RAST.CDS.1026 or (Bifidobacterium_angulatum_GT102__.RAST.CDS.1188 or Bifidobacterium_angulatum_GT102__.RAST.CDS.1067 or Bifidobacterium_angulatum_GT102__.RAST.CDS.514)

7. L-alanyl-L-glutamate transport via ABC system
   L-alanyl-L-glutamate [extracellular space] + ATP [cytosol] + H2O [cytosol] => ADP [cytosol] + L-alanyl-L-glutamate [cytosol] + H+ [cytosol] + phosphate [cytosol]
   Genes: Bifidobacterium_angulatum_GT102__.RAST.CDS.898 or Bifidobacterium_angulatum_GT102__.RAST.CDS.1026 or (Bifidobacterium_angulatum_GT102__.RAST.CDS.1067 or Bifidobacterium_angulatum_GT102__.RAST.CDS.1188 or Bifidobacterium_angulatum_GT102__.RAST.CDS.514)

8. L-alanylglycine transport via ABC system
   L-alanylglycine [extracellular space] + ATP [cytosol] + H2O [cytosol] => ADP [cytosol] + L-alanylglycine [cytosol] + H+ [cytosol] + phosphate [cytosol]
   Genes: Bifidobacterium_angulatum_GT102__.RAST.CDS.898 or Bifidobacterium_angulatum_GT102__.RAST.CDS.1026 or (Bifidobacterium_angulatum_GT102__.RAST.CDS.1188 or Bifidobacterium_angulatum_GT102__.RAST.CDS.1067 or Bifidobacterium_angulatum_GT102__.RAST.CDS.514)

9. L-alanyl-L-histidine transport via ABC system
   L-alanyl-L-histidine [extracellular space] + ATP [cytosol] + H2O [cytosol] => ADP [cytosol] + L-alanyl-L-histidine [cytosol] + H+ [cytosol] + phosphate [cytosol]
   Genes: Bifidobacterium_angulatum_GT102__.RAST.CDS.898 or Bifidobacterium_angulatum_GT102__.RAST.CDS.1026 or (Bifidobacterium_angulatum_GT102__.RAST.CDS.1067 or Bifidobacterium_angulatum_GT102__.RAST.CDS.1188 or Bifidobacterium_angulatum_GT102__.RAST.CDS.514)

10. L-alanyl-L-leucine transport via ABC system
   L-alanyl-L-leucine [extracellular space] + ATP [cytosol] + H2O [cytosol] => ADP [cytosol] + L-alanyl-L-leucine [cytosol] + H+ [cytosol] + phosphate [cytosol]
   Genes: Bifidobacterium_angulatum_GT102__.RAST.CDS.898 or Bifidobacterium_angulatum_GT102__.RAST.CDS.1026 or (Bifidobacterium_angulatum_GT102__.RAST.CDS.514 or Bifidobacterium_angulatum_GT102__.RAST.CDS.1188 or Bifidobacterium_angulatum_GT102__.RAST.CDS.1067)

11. L-alanyl-L-threonine transport via ABC system
   L-alanyl-L-threonine [extracellular space] + ATP [cytosol] + H2O [cytosol] => ADP [cytosol] + L-alanyl-L-threonine [cytosol] + H+ [cytosol] + phosphate [cytosol]
   Genes: Bifidobacterium_angulatum_GT102__.RAST.CDS.898 or Bifidobacterium_angulatum_GT102__.RAST.CDS.1026 or (Bifidobacterium_angulatum_GT102__.RAST.CDS.1067 or Bifidobacterium_angulatum_GT102__.RAST.CDS.1188 or Bifidobacterium_angulatum_GT102__.RAST.CDS.514)

12. L-Alanine Reversible Transport via Proton Symport
   L-alanine [extracellular space] + H+ [extracellular space] <=> L-alanine [cytosol] + H+ [cytosol]

13. arbutin transport via PEP:Pyr PTS
   Arbutin [extracellular space] + Phosphoenolpyruvate [cytosol] => Arbutin 6-phosphate [cytosol] + Pyruvate [cytosol]
   Genes: Bifidobacterium_angulatum_GT102__.RAST.CDS.120 and Bifidobacterium_angulatum_GT102__.RAST.CDS.120 and Bifidobacterium_angulatum_GT102__.RAST.CDS.120 and unknown gene and Bifidobacterium_angulatum_GT102__.RAST.CDS.706

14. L-arabinose transport via ABC system, EC 3.6.3.17
   L-arabinose [extracellular space] + ATP [cytosol] + H2O [cytosol] => ADP [cytosol] + L-arabinose [cytosol] + H+ [cytosol] + phosphate [cytosol]
   Genes: (Bifidobacterium_angulatum_GT102__.RAST.CDS.443 or Bifidobacterium_angulatum_GT102__.RAST.CDS.35 or Bifidobacterium_angulatum_GT102__.RAST.CDS.452) and (Bifidobacterium_angulatum_GT102__.RAST.CDS.64 or Bifidobacterium_angulatum_GT102__.RAST.CDS.764 or Bifidobacterium_angulatum_GT102__.RAST.CDS.454 or Bifidobacterium_angulatum_GT102__.RAST.CDS.444 or Bifidobacterium_angulatum_GT102__.RAST.CDS.907) and (Bifidobacterium_angulatum_GT102__.RAST.CDS.445 or Bifidobacterium_angulatum_GT102__.RAST.CDS.908 or Bifidobacterium_angulatum_GT102__.RAST.CDS.455)

15. L-arabinose transport via proton symport
   L-arabinose [extracellular space] + H+ [extracellular space] <=> L-arabinose [cytosol] + H+ [cytosol]
   Genes: Bifidobacterium_angulatum_GT102__.RAST.CDS.640

16. L-asparagine reversible transport via proton symport
   L-asparagine [extracellular space] + H+ [extracellular space] <=> L-asparagine [cytosol] + H+ [cytosol]

17. Biotin transport via ABC system
   ATP [cytosol] + Biotin [extracellular space] + H2O [cytosol] => ADP [cytosol] + Biotin [cytosol] + H+ [cytosol] + phosphate [cytosol]
   Genes: Bifidobacterium_angulatum_GT102__.RAST.CDS.586

18. Calcium transport via proton antiport, irreversible
   calcium(2+) [extracellular space] + H+ [cytosol] => calcium(2+) [cytosol] + H+ [extracellular space]

19. cadmium transport out via ABC system, EC 3.6.3.3, 3.6.3.46
   ATP [cytosol] + Cadmium [cytosol] + H2O [cytosol] => ADP [cytosol] + Cadmium [extracellular space] + H+ [cytosol] + phosphate [cytosol]
   Genes: Bifidobacterium_angulatum_GT102__.RAST.CDS.500

20. cadmium transport out via antiport, reversible
   Cadmium [cytosol] + H+ [extracellular space] + potassium [extracellular space] <=> Cadmium [extracellular space] + H+ [cytosol] + potassium [cytosol]
   Genes: Bifidobacterium_angulatum_GT102__.RAST.CDS.1653

21. potassium transport via uniport reversible (facilitated diffusion)
   potassium [extracellular space] <=> potassium [cytosol]

22. potassium proton antiporter irreversible
   H+ [extracellular space] + potassium [cytosol] => H+ [cytosol] + potassium [extracellular space]
   Genes: Bifidobacterium_angulatum_GT102__.RAST.CDS.1594 or Bifidobacterium_angulatum_GT102__.RAST.CDS.1595

23. Zinc transport out via antiport
   H+ [extracellular space] + potassium [extracellular space] + Zinc [cytosol] <=> H+ [cytosol] + potassium [cytosol] + Zinc [extracellular space]
   Genes: Bifidobacterium_angulatum_GT102__.RAST.CDS.1653

24. zinc transport via ABC system, EC 3.6.3.5
   ATP [cytosol] + H2O [cytosol] + Zinc [extracellular space] => ADP [cytosol] + H+ [cytosol] + phosphate [cytosol] + Zinc [cytosol]
   Genes: Bifidobacterium_angulatum_GT102__.RAST.CDS.1515 and Bifidobacterium_angulatum_GT102__.RAST.CDS.1514 and (Bifidobacterium_angulatum_GT102__.RAST.CDS.1513 or Bifidobacterium_angulatum_GT102__.RAST.CDS.681)

25. L-cysteinylglycine transport via ABC system
   ATP [cytosol] + L-cysteinylglycine [extracellular space] + H2O [cytosol] => ADP [cytosol] + L-cysteinylglycine [cytosol] + H+ [cytosol] + phosphate [cytosol]
   Genes: Bifidobacterium_angulatum_GT102__.RAST.CDS.898 or Bifidobacterium_angulatum_GT102__.RAST.CDS.1026 or (Bifidobacterium_angulatum_GT102__.RAST.CDS.1188 or Bifidobacterium_angulatum_GT102__.RAST.CDS.1067 or Bifidobacterium_angulatum_GT102__.RAST.CDS.514)

26. CO2 Transporter via Diffusion
   CO2 [extracellular space] <=> CO2 [cytosol]

27. cobalt transport in/out via permease (no H+)
   Co2+ [cytosol] <=> Co2+ [extracellular space]
   Genes: Bifidobacterium_angulatum_GT102__.RAST.CDS.1195

28. M-diaminopimelic acid ABC transport
   meso-2,6-Diaminoheptanedioate [extracellular space] + ATP [cytosol] + H2O [cytosol] => meso-2,6-Diaminoheptanedioate [cytosol] + ADP [cytosol] + H+ [cytosol] + phosphate [cytosol]

29. Dextrin uptake via ABC transporter
   ATP [cytosol] + Dextrin [extracellular space] + H2O [cytosol] => ADP [cytosol] + Dextrin [cytosol] + H+ [cytosol] + phosphate [cytosol]

30. ethanol reversible transport via proton symport
   Ethanol [extracellular space] + H+ [extracellular space] <=> Ethanol [cytosol] + H+ [cytosol]

31. iron (II) transport via ABC system
   ATP [cytosol] + Fe2+ [extracellular space] + H2O [cytosol] => ADP [cytosol] + Fe2+ [cytosol] + H+ [cytosol] + phosphate [cytosol]
   Genes: Bifidobacterium_angulatum_GT102__.RAST.CDS.1432

32. iron (III) transport via ABC system, EC 3.6.3.30
   ATP [cytosol] + Fe3+ [extracellular space] + H2O [cytosol] => ADP [cytosol] + Fe3+ [cytosol] + H+ [cytosol] + phosphate [cytosol]

33. Folate secretion
   Folate [cytosol] => Folate [extracellular space]

34. formate transport via diffusion
   Formate [extracellular space] <=> Formate [cytosol]

35. D-fructose transport via PEP:Pyr PTS
   D-Fructose [extracellular space] + Phosphoenolpyruvate [cytosol] => D-Fructose 1-phosphate [cytosol] + Pyruvate [cytosol]
   Genes: unknown genes and Bifidobacterium_angulatum_GT102__.RAST.CDS.706 and unknown genes

36. Transport of D-Fructose via Uniport
   D-Fructose [extracellular space] <=> D-Fructose [cytosol]

37. fumarate irreversible transport via symport
   Fumarate [extracellular space] + H+ [extracellular space] => Fumarate [cytosol] + H+ [cytosol]

38. Galactitol transport via PEP:Pyr PTS
   galactitol [extracellular space] + Phosphoenolpyruvate [cytosol] => Galactitol 1-phosphate [cytosol] + Pyruvate [cytosol]
   Genes: Bifidobacterium_angulatum_GT102__.RAST.CDS.706 and unknown genes

39. D-galactose transport via ABC system, EC 3.6.3.17
   ATP [cytosol] + D-Galactose [extracellular space] + H2O [cytosol] => ADP [cytosol] + D-Galactose [cytosol] + H+ [cytosol] + phosphate [cytosol]

40. D-Galactose Transport via Proton Symport
   D-Galactose [extracellular space] + 2 H+ [extracellular space] <=> D-Galactose [cytosol] + 2 H+ [cytosol]
   Genes: Bifidobacterium_angulatum_GT102__.RAST.CDS.640

41. D-glucosamine transport via PEP:Pyr PTS
   D-Glucosamine [extracellular space] + Phosphoenolpyruvate [cytosol] => D-Glucosamine 6-phosphate [cytosol] + Pyruvate [cytosol]
   Genes: Bifidobacterium_angulatum_GT102__.RAST.CDS.706 and unknown gene

42. D-glucose transport via ABC system, EC 3.6.3.17
   ATP [cytosol] + D-glucose [extracellular space] + H2O [cytosol] => ADP [cytosol] + D-glucose [cytosol] + H+ [cytosol] + phosphate [cytosol]
   Genes: (Bifidobacterium_angulatum_GT102__.RAST.CDS.35 or Bifidobacterium_angulatum_GT102__.RAST.CDS.443 or Bifidobacterium_angulatum_GT102__.RAST.CDS.452) and (Bifidobacterium_angulatum_GT102__.RAST.CDS.444 or Bifidobacterium_angulatum_GT102__.RAST.CDS.907 or Bifidobacterium_angulatum_GT102__.RAST.CDS.764 or Bifidobacterium_angulatum_GT102__.RAST.CDS.64 or Bifidobacterium_angulatum_GT102__.RAST.CDS.454) and (Bifidobacterium_angulatum_GT102__.RAST.CDS.908 or Bifidobacterium_angulatum_GT102__.RAST.CDS.445 or Bifidobacterium_angulatum_GT102__.RAST.CDS.455)

43. D-glucose transport via PEP:Pyr PTS
   D-glucose [extracellular space] + Phosphoenolpyruvate [cytosol] => D-Glucose 6-phosphate [cytosol] + Pyruvate [cytosol]
   Genes: unknown genes and Bifidobacterium_angulatum_GT102__.RAST.CDS.706 and unknown gene

44. 4-aminobutyrate/glutamate antiport
   4-Aminobutanoate [cytosol] + L-glutamate [extracellular space] <=> 4-Aminobutanoate [extracellular space] + L-glutamate [cytosol]
   Genes: Bifidobacterium_angulatum_GT102__.RAST.CDS.945

45. Glycyl-L-asparagine transport via ABC system
   ATP [cytosol] + Glycyl-L-asparagine [extracellular space] + H2O [cytosol] => ADP [cytosol] + Glycyl-L-asparagine [cytosol] + H+ [cytosol] + phosphate [cytosol]
   Genes: Bifidobacterium_angulatum_GT102__.RAST.CDS.898 or Bifidobacterium_angulatum_GT102__.RAST.CDS.1026 or (Bifidobacterium_angulatum_GT102__.RAST.CDS.1067 or Bifidobacterium_angulatum_GT102__.RAST.CDS.1188 or Bifidobacterium_angulatum_GT102__.RAST.CDS.514)

46. Glycyl-L-aspartate transport via ABC system
   ATP [cytosol] + Glycyl-L-aspartate [extracellular space] + H2O [cytosol] => ADP [cytosol] + Glycyl-L-aspartate [cytosol] + H+ [cytosol] + phosphate [cytosol]
   Genes: Bifidobacterium_angulatum_GT102__.RAST.CDS.898 or Bifidobacterium_angulatum_GT102__.RAST.CDS.1026 or (Bifidobacterium_angulatum_GT102__.RAST.CDS.514 or Bifidobacterium_angulatum_GT102__.RAST.CDS.1067 or Bifidobacterium_angulatum_GT102__.RAST.CDS.1188)

47. Gly-Cys ABC transporter
   ATP [cytosol] + Gly-Cys [extracellular space] + H2O [cytosol] => ADP [cytosol] + Gly-Cys [cytosol] + H+ [cytosol] + phosphate [cytosol]
   Genes: Bifidobacterium_angulatum_GT102__.RAST.CDS.898 or Bifidobacterium_angulatum_GT102__.RAST.CDS.1026 or (Bifidobacterium_angulatum_GT102__.RAST.CDS.514 or Bifidobacterium_angulatum_GT102__.RAST.CDS.1067 or Bifidobacterium_angulatum_GT102__.RAST.CDS.1188)

48. Glycerol Transport via Channel
   Glycerol [cytosol] <=> Glycerol [extracellular space]
   Genes: Bifidobacterium_angulatum_GT102__.RAST.CDS.499

49. Glycyl-L-glutamine transport via ABC system
   ATP [cytosol] + Glycyl-L-glutamine [extracellular space] + H2O [cytosol] => ADP [cytosol] + Glycyl-L-glutamine [cytosol] + H+ [cytosol] + phosphate [cytosol]
   Genes: Bifidobacterium_angulatum_GT102__.RAST.CDS.898 or Bifidobacterium_angulatum_GT102__.RAST.CDS.1026 or (Bifidobacterium_angulatum_GT102__.RAST.CDS.1188 or Bifidobacterium_angulatum_GT102__.RAST.CDS.1067 or Bifidobacterium_angulatum_GT102__.RAST.CDS.514)

50. Glycyl-L-glutamate transport via ABC system
   ATP [cytosol] + Glycyl-L-glutamate [extracellular space] + H2O [cytosol] => ADP [cytosol] + Glycyl-L-glutamate [cytosol] + H+ [cytosol] + phosphate [cytosol]
   Genes: Bifidobacterium_angulatum_GT102__.RAST.CDS.898 or Bifidobacterium_angulatum_GT102__.RAST.CDS.1026 or (Bifidobacterium_angulatum_GT102__.RAST.CDS.1067 or Bifidobacterium_angulatum_GT102__.RAST.CDS.1188 or Bifidobacterium_angulatum_GT102__.RAST.CDS.514)

51. Transport of Glycylleucine by the Apical Pept1 Amino Acid Transporters
   Glycylleucine [extracellular space] + H+ [extracellular space] => Glycylleucine [cytosol] + H+ [cytosol]
   Genes: Bifidobacterium_angulatum_GT102__.RAST.CDS.898 or Bifidobacterium_angulatum_GT102__.RAST.CDS.1026 or (Bifidobacterium_angulatum_GT102__.RAST.CDS.514 or Bifidobacterium_angulatum_GT102__.RAST.CDS.1067 or Bifidobacterium_angulatum_GT102__.RAST.CDS.1188)

52. Glycyl-L-methionine transport via ABC system
   ATP [cytosol] + Glycyl-L-methionine [extracellular space] + H2O [cytosol] => ADP [cytosol] + Glycyl-L-methionine [cytosol] + H+ [cytosol] + phosphate [cytosol]
   Genes: Bifidobacterium_angulatum_GT102__.RAST.CDS.898 or Bifidobacterium_angulatum_GT102__.RAST.CDS.1026 or (Bifidobacterium_angulatum_GT102__.RAST.CDS.1067 or Bifidobacterium_angulatum_GT102__.RAST.CDS.1188 or Bifidobacterium_angulatum_GT102__.RAST.CDS.514)

53. Glycyl-L-phenylalanine transport via ABC system
   ATP [cytosol] + Glycylphenylalanine [extracellular space] + H2O [cytosol] => ADP [cytosol] + Glycylphenylalanine [cytosol] + H+ [cytosol] + phosphate [cytosol]
   Genes: Bifidobacterium_angulatum_GT102__.RAST.CDS.898 or Bifidobacterium_angulatum_GT102__.RAST.CDS.1026 or (Bifidobacterium_angulatum_GT102__.RAST.CDS.1067 or Bifidobacterium_angulatum_GT102__.RAST.CDS.1188 or Bifidobacterium_angulatum_GT102__.RAST.CDS.514)

54. Glycyl-L-proline transport via ABC system
   ATP [cytosol] + Glycylproline [extracellular space] + H2O [cytosol] => ADP [cytosol] + Glycylproline [cytosol] + H+ [cytosol] + phosphate [cytosol]
   Genes: Bifidobacterium_angulatum_GT102__.RAST.CDS.898 or Bifidobacterium_angulatum_GT102__.RAST.CDS.1026 or (Bifidobacterium_angulatum_GT102__.RAST.CDS.1067 or Bifidobacterium_angulatum_GT102__.RAST.CDS.1188 or Bifidobacterium_angulatum_GT102__.RAST.CDS.514)

55. Glycyl-L-tyrosine transport via ABC system
   ATP [cytosol] + Glycyl-L-tyrosine [extracellular space] + H2O [cytosol] => ADP [cytosol] + Glycyl-L-tyrosine [cytosol] + H+ [cytosol] + phosphate [cytosol]
   Genes: Bifidobacterium_angulatum_GT102__.RAST.CDS.898 or Bifidobacterium_angulatum_GT102__.RAST.CDS.1026 or (Bifidobacterium_angulatum_GT102__.RAST.CDS.1067 or Bifidobacterium_angulatum_GT102__.RAST.CDS.1188 or Bifidobacterium_angulatum_GT102__.RAST.CDS.514)

56. H2O Transport via Diffusion
   H2O [extracellular space] <=> H2O [cytosol]

57. Heme transport via ABC system, EC 3.6.3.41
   ATP [cytosol] + H2O [cytosol] + Protoheme [extracellular space] => ADP [cytosol] + H+ [cytosol] + Protoheme [cytosol] + phosphate [cytosol]

58. Mercury (Hg+2) ABC transporter
   ATP [cytosol] + H2O [cytosol] + Hg2+ [cytosol] => ADP [cytosol] + H+ [cytosol] + Hg2+ [extracellular space] + phosphate [cytosol]
   Genes: Bifidobacterium_angulatum_GT102__.RAST.CDS.500

59. L-histidine reversible transport via proton symport
   H+ [extracellular space] + L-histidine [extracellular space] <=> H+ [cytosol] + L-histidine [cytosol]

60. L-isoleucine transport via ABC system
   ATP [cytosol] + H2O [cytosol] + L-isoleucine [extracellular space] => ADP [cytosol] + H+ [cytosol] + L-isoleucine [cytosol] + phosphate [cytosol]
   Genes: (Bifidobacterium_angulatum_GT102__.RAST.CDS.787 or Bifidobacterium_angulatum_GT102__.RAST.CDS.825) or Bifidobacterium_angulatum_GT102__.RAST.CDS.783 or (Bifidobacterium_angulatum_GT102__.RAST.CDS.824 or Bifidobacterium_angulatum_GT102__.RAST.CDS.785) or Bifidobacterium_angulatum_GT102__.RAST.CDS.786 or (Bifidobacterium_angulatum_GT102__.RAST.CDS.784 or Bifidobacterium_angulatum_GT102__.RAST.CDS.824)

61. Inulin import through ABC transport system
   ATP [cytosol] + H2O [cytosol] + Chicory inulin [extracellular space] => ADP [cytosol] + H+ [cytosol] + Chicory inulin [cytosol] + phosphate [cytosol]

62. lactose transport via ABC system (import)
   ATP [cytosol] + H2O [cytosol] + Lactose [extracellular space] => ADP [cytosol] + H+ [cytosol] + Lactose [cytosol] + phosphate [cytosol]

63. L-leucine transport via ABC system
   ATP [cytosol] + H2O [cytosol] + L-leucine [extracellular space] => ADP [cytosol] + H+ [cytosol] + L-leucine [cytosol] + phosphate [cytosol]
   Genes: (Bifidobacterium_angulatum_GT102__.RAST.CDS.825 or Bifidobacterium_angulatum_GT102__.RAST.CDS.787) or Bifidobacterium_angulatum_GT102__.RAST.CDS.783 or (Bifidobacterium_angulatum_GT102__.RAST.CDS.785 or Bifidobacterium_angulatum_GT102__.RAST.CDS.824) or Bifidobacterium_angulatum_GT102__.RAST.CDS.786 or (Bifidobacterium_angulatum_GT102__.RAST.CDS.784 or Bifidobacterium_angulatum_GT102__.RAST.CDS.824)

64. L-Lactate Reversible Transport via Proton Symport
   H+ [extracellular space] + L-lactate [extracellular space] <=> H+ [cytosol] + L-lactate [cytosol]

65. maltohexaose transport via ABC system
   ATP [cytosol] + H2O [cytosol] + Maltohexaose [extracellular space] => ADP [cytosol] + H+ [cytosol] + Maltohexaose [cytosol] + phosphate [cytosol]
   Genes: Bifidobacterium_angulatum_GT102__.RAST.CDS.940 or (Bifidobacterium_angulatum_GT102__.RAST.CDS.765 or Bifidobacterium_angulatum_GT102__.RAST.CDS.941) or Bifidobacterium_angulatum_GT102__.RAST.CDS.432 or (Bifidobacterium_angulatum_GT102__.RAST.CDS.939 or Bifidobacterium_angulatum_GT102__.RAST.CDS.763)

66. Maltotriose transport via ABC system, EC 3.6.3
   ATP [cytosol] + H2O [cytosol] + maltotriose [extracellular space] => ADP [cytosol] + H+ [cytosol] + maltotriose [cytosol] + phosphate [cytosol]
   Genes: Bifidobacterium_angulatum_GT102__.RAST.CDS.432 and (Bifidobacterium_angulatum_GT102__.RAST.CDS.939 or Bifidobacterium_angulatum_GT102__.RAST.CDS.763) and (Bifidobacterium_angulatum_GT102__.RAST.CDS.765 or Bifidobacterium_angulatum_GT102__.RAST.CDS.941) and Bifidobacterium_angulatum_GT102__.RAST.CDS.940

67. maltose transport via ABC system, EC 3.6.3.19
   ATP [cytosol] + H2O [cytosol] + Maltose [extracellular space] => ADP [cytosol] + H+ [cytosol] + Maltose [cytosol] + phosphate [cytosol]
   Genes: Bifidobacterium_angulatum_GT102__.RAST.CDS.432 or ((Bifidobacterium_angulatum_GT102__.RAST.CDS.455 or Bifidobacterium_angulatum_GT102__.RAST.CDS.445 or Bifidobacterium_angulatum_GT102__.RAST.CDS.908) and (Bifidobacterium_angulatum_GT102__.RAST.CDS.444 or Bifidobacterium_angulatum_GT102__.RAST.CDS.907 or Bifidobacterium_angulatum_GT102__.RAST.CDS.64 or Bifidobacterium_angulatum_GT102__.RAST.CDS.764 or Bifidobacterium_angulatum_GT102__.RAST.CDS.454) and (Bifidobacterium_angulatum_GT102__.RAST.CDS.452 or Bifidobacterium_angulatum_GT102__.RAST.CDS.35 or Bifidobacterium_angulatum_GT102__.RAST.CDS.443)) or (Bifidobacterium_angulatum_GT102__.RAST.CDS.940 and (Bifidobacterium_angulatum_GT102__.RAST.CDS.939 or Bifidobacterium_angulatum_GT102__.RAST.CDS.763) and (Bifidobacterium_angulatum_GT102__.RAST.CDS.765 or Bifidobacterium_angulatum_GT102__.RAST.CDS.941))

68. maltose transport via PEP:Pyr PTS
   Maltose [extracellular space] + Phosphoenolpyruvate [cytosol] => Maltose 6-phosphate [cytosol] + Pyruvate [cytosol]
   Genes: Bifidobacterium_angulatum_GT102__.RAST.CDS.706 and unknown genes

69. mannotriose transport via ABC transporter
   ATP [cytosol] + H2O [cytosol] + mannotriose (beta-1,4) [extracellular space] => ADP [cytosol] + H+ [cytosol] + mannotriose (beta-1,4) [cytosol] + phosphate [cytosol]

70. D-mannose transport via PEP:Pyr PTS
   D-Mannose [extracellular space] + Phosphoenolpyruvate [cytosol] => D-Mannose 6-phosphate [cytosol] + Pyruvate [cytosol]
   Genes: Bifidobacterium_angulatum_GT102__.RAST.CDS.706 and unknown genes

71. melibiose transport via ABC system (import)
   ATP [cytosol] + H2O [cytosol] + Melibiose [extracellular space] => ADP [cytosol] + H+ [cytosol] + Melibiose [cytosol] + phosphate [cytosol]

72. L-methionyl-L-alanine transport via ABC system
   ATP [cytosol] + H2O [cytosol] + L-methionyl-L-alanine [extracellular space] => ADP [cytosol] + H+ [cytosol] + L-methionyl-L-alanine [cytosol] + phosphate [cytosol]
   Genes: Bifidobacterium_angulatum_GT102__.RAST.CDS.898 or Bifidobacterium_angulatum_GT102__.RAST.CDS.1026 or (Bifidobacterium_angulatum_GT102__.RAST.CDS.1067 or Bifidobacterium_angulatum_GT102__.RAST.CDS.1188 or Bifidobacterium_angulatum_GT102__.RAST.CDS.514)

73. D-methionine transport via ABC system
   ATP [cytosol] + H2O [cytosol] + D-Methionine [extracellular space] => ADP [cytosol] + H+ [cytosol] + D-Methionine [cytosol] + phosphate [cytosol]
   Genes: (Bifidobacterium_angulatum_GT102__.RAST.CDS.1147 or Bifidobacterium_angulatum_GT102__.RAST.CDS.813) and unknown gene and (Bifidobacterium_angulatum_GT102__.RAST.CDS.815 or Bifidobacterium_angulatum_GT102__.RAST.CDS.1145)

74. L-methionine S-oxide transport via ABC system
   ATP [cytosol] + H2O [cytosol] + L-Methionine Sulfoxide [extracellular space] => ADP [cytosol] + H+ [cytosol] + L-Methionine Sulfoxide [cytosol] + phosphate [cytosol]
   Genes: (Bifidobacterium_angulatum_GT102__.RAST.CDS.815 or Bifidobacterium_angulatum_GT102__.RAST.CDS.1145) and unknown gene and (Bifidobacterium_angulatum_GT102__.RAST.CDS.1147 or Bifidobacterium_angulatum_GT102__.RAST.CDS.813)

75. L-methionine R-oxide transport via ABC system
   ATP [cytosol] + H2O [cytosol] + L-methionine-R-sulfoxide [extracellular space] => ADP [cytosol] + H+ [cytosol] + L-methionine-R-sulfoxide [cytosol] + phosphate [cytosol]
   Genes: (Bifidobacterium_angulatum_GT102__.RAST.CDS.1147 or Bifidobacterium_angulatum_GT102__.RAST.CDS.813) and unknown gene and (Bifidobacterium_angulatum_GT102__.RAST.CDS.1145 or Bifidobacterium_angulatum_GT102__.RAST.CDS.815)

76. L-methionine transport via ABC system
   ATP [cytosol] + H2O [cytosol] + L-methionine [extracellular space] => ADP [cytosol] + H+ [cytosol] + L-methionine [cytosol] + phosphate [cytosol]
   Genes: (Bifidobacterium_angulatum_GT102__.RAST.CDS.813 or Bifidobacterium_angulatum_GT102__.RAST.CDS.1147) and unknown gene and (Bifidobacterium_angulatum_GT102__.RAST.CDS.815 or Bifidobacterium_angulatum_GT102__.RAST.CDS.1145)

77. Menaquinone secretion (menaquinone 7)
   Menaquinone 7 [extracellular space] => Menaquinone 7 [cytosol]

78. mannitol transport via PEP:Pyr PTS
   D-Mannitol [extracellular space] + Phosphoenolpyruvate [cytosol] => D-Mannitol 1-phosphate [cytosol] + Pyruvate [cytosol]
   Genes: unknown gene and Bifidobacterium_angulatum_GT102__.RAST.CDS.706 and unknown genes

79. manganese transport in via proton symport
   H+ [extracellular space] + Mn2+ [extracellular space] => H+ [cytosol] + Mn2+ [cytosol]
   Genes: Bifidobacterium_angulatum_GT102__.RAST.CDS.670

80. Transport of Thf, Extracellular
   5-Methyltetrahydrofolate [cytosol] => 5-Methyltetrahydrofolate [extracellular space]

81. Sodium Proton Antiporter (H:Na Is 1:1)
   H+ [extracellular space] + Sodium [cytosol] <=> H+ [cytosol] + Sodium [extracellular space]
   Genes: Bifidobacterium_angulatum_GT102__.RAST.CDS.1460 or Bifidobacterium_angulatum_GT102__.RAST.CDS.437 or (Bifidobacterium_angulatum_GT102__.RAST.CDS.1421 and Bifidobacterium_angulatum_GT102__.RAST.CDS.437)

82. Transport of Ammonium ion, EC 3.2.1.18
   Ammonium [extracellular space] <=> Ammonium [cytosol]

83. O2 transport in via diffusion
   O2 [extracellular space] => O2 [cytosol]

84. Octadecanoate transport via proton symport
   H+ [extracellular space] + octadecanoate (n-C18:0) [extracellular space] => H+ [cytosol] + octadecanoate (n-C18:0) [cytosol]

85. Lead (Pb+2) ABC transporter
   ATP [cytosol] + H2O [cytosol] + Lead [cytosol] => ADP [cytosol] + H+ [cytosol] + Lead [extracellular space] + phosphate [cytosol]
   Genes: Bifidobacterium_angulatum_GT102__.RAST.CDS.500

86. L-phenylalanine reversible transport via proton symport
   H+ [extracellular space] + L-phenylalanine [extracellular space] <=> H+ [cytosol] + L-phenylalanine [cytosol]
   Genes: Bifidobacterium_angulatum_GT102__.RAST.CDS.243 and unknown gene

87. phosphate transport via ABC system, EC 3.6.3.27
   ATP [cytosol] + H2O [cytosol] + phosphate [extracellular space] => ADP [cytosol] + H+ [cytosol] + 2 phosphate [cytosol]
   Genes: Bifidobacterium_angulatum_GT102__.RAST.CDS.678 and Bifidobacterium_angulatum_GT102__.RAST.CDS.675 and Bifidobacterium_angulatum_GT102__.RAST.CDS.676 and Bifidobacterium_angulatum_GT102__.RAST.CDS.677

88. Pantothenate sodium symporter
   Sodium [extracellular space] + (R)-Pantothenate [extracellular space] => Sodium [cytosol] + (R)-Pantothenate [cytosol]

89. proline transporter
   Sodium [extracellular space] + L-proline [extracellular space] <=> Sodium [cytosol] + L-proline [cytosol]
   Genes: Bifidobacterium_angulatum_GT102__.RAST.CDS.378

90. raffinose transport via ABC system (import)
   ATP [cytosol] + H2O [cytosol] + Raffinose [extracellular space] => ADP [cytosol] + H+ [cytosol] + phosphate [cytosol] + Raffinose [cytosol]

91. riboflavin transport in via proton symport reversible
   H+ [extracellular space] + Riboflavin [extracellular space] <=> H+ [cytosol] + Riboflavin [cytosol]
   Genes: Bifidobacterium_angulatum_GT102__.RAST.CDS.1643

92. D-ribose transport via ABC system, EC 3.6.3.17
   ATP [cytosol] + H2O [cytosol] + D-ribose [extracellular space] => ADP [cytosol] + H+ [cytosol] + phosphate [cytosol] + D-ribose [cytosol]

93. salicin transport via PEP:Pyr PTS
   Phosphoenolpyruvate [cytosol] + Salicin [extracellular space] => Pyruvate [cytosol] + Salicin 6-phosphate [cytosol]
   Genes: Bifidobacterium_angulatum_GT102__.RAST.CDS.120 and unknown gene and Bifidobacterium_angulatum_GT102__.RAST.CDS.706 and Bifidobacterium_angulatum_GT102__.RAST.CDS.120 and Bifidobacterium_angulatum_GT102__.RAST.CDS.120

94. D sorbitol transport via PEPPyr PTS
   Phosphoenolpyruvate [cytosol] + D-glucitol [extracellular space] => Pyruvate [cytosol] + D-Sorbitol 6-phosphate [cytosol]
   Genes: unknown genes and Bifidobacterium_angulatum_GT102__.RAST.CDS.706

95. L-serine reversible transport via proton symport
   H+ [extracellular space] + L-serine [extracellular space] <=> H+ [cytosol] + L-serine [cytosol]

96. Siroheme transport via ABC system
   ATP [cytosol] + H2O [cytosol] + Siroheme [extracellular space] => ADP [cytosol] + H+ [cytosol] + phosphate [cytosol] + Siroheme [cytosol]

97. sulfate transport in via proton symport
   H+ [extracellular space] + sulfate [extracellular space] <=> H+ [cytosol] + sulfate [cytosol]

98. spermidine transport via ABC system, EC 3.6.3.31
   ATP [cytosol] + H2O [cytosol] + Spermidine [extracellular space] => ADP [cytosol] + H+ [cytosol] + phosphate [cytosol] + Spermidine [cytosol]

99. stachyose transport via ABC system (import)
   ATP [cytosol] + H2O [cytosol] + Stachyose [extracellular space] => ADP [cytosol] + H+ [cytosol] + phosphate [cytosol] + Stachyose [cytosol]

100. succinate transport via proton symport
   H+ [extracellular space] + Succinate [extracellular space] <=> H+ [cytosol] + Succinate [cytosol]

101. sucrose transport via PEP:Pyr PTS, EC 2.7.1.69
   Phosphoenolpyruvate [cytosol] + Sucrose [extracellular space] => Pyruvate [cytosol] + Sucrose 6-phosphate [cytosol]
   Genes: unknown genes and Bifidobacterium_angulatum_GT102__.RAST.CDS.706

102. Tetrahydrofolate secretion
   5,6,7,8-Tetrahydrofolate [cytosol] => 5,6,7,8-Tetrahydrofolate [extracellular space]

103. thiamine transport via ABC system
   ATP [cytosol] + H2O [cytosol] + Thiamin [extracellular space] => ADP [cytosol] + H+ [cytosol] + phosphate [cytosol] + Thiamin [cytosol]
   Genes: Bifidobacterium_angulatum_GT102__.RAST.CDS.1622 and (Bifidobacterium_angulatum_GT102__.RAST.CDS.1623 or Bifidobacterium_angulatum_GT102__.RAST.CDS.1616) and unknown gene

104. trehalose transport via PEP:Pyr PTS, EC 2.7.1.69
   Phosphoenolpyruvate [cytosol] + Trehalose [extracellular space] => Pyruvate [cytosol] + alpha,alpha-Trehalose 6-phosphate [cytosol]
   Genes: unknown gene and Bifidobacterium_angulatum_GT102__.RAST.CDS.706 and unknown genes

105. L-tryptophan reversible transport via proton symport
   H+ [extracellular space] + L-tryptophan [extracellular space] <=> H+ [cytosol] + L-tryptophan [cytosol]
   Genes: Bifidobacterium_angulatum_GT102__.RAST.CDS.243

106. L-tyrosine reversible transport via proton symport
   H+ [extracellular space] + L-tyrosine [extracellular space] <=> H+ [cytosol] + L-tyrosine [cytosol]
   Genes: Bifidobacterium_angulatum_GT102__.RAST.CDS.243

107. Urea Transport via Facilitate Diffusion
   Urea [extracellular space] <=> Urea [cytosol]

108. L-valine transport via ABC system
   ATP [cytosol] + H2O [cytosol] + L-valine [extracellular space] => ADP [cytosol] + H+ [cytosol] + phosphate [cytosol] + L-valine [cytosol]
   Genes: (Bifidobacterium_angulatum_GT102__.RAST.CDS.787 or Bifidobacterium_angulatum_GT102__.RAST.CDS.825) or Bifidobacterium_angulatum_GT102__.RAST.CDS.783 or (Bifidobacterium_angulatum_GT102__.RAST.CDS.824 or Bifidobacterium_angulatum_GT102__.RAST.CDS.785) or Bifidobacterium_angulatum_GT102__.RAST.CDS.786 or (Bifidobacterium_angulatum_GT102__.RAST.CDS.824 or Bifidobacterium_angulatum_GT102__.RAST.CDS.784)

109. xanthine transport in via proton symport
   H+ [extracellular space] + Xanthine [extracellular space] <=> H+ [cytosol] + Xanthine [cytosol]
   Genes: Bifidobacterium_angulatum_GT102__.RAST.CDS.1270 or Bifidobacterium_angulatum_GT102__.RAST.CDS.1379

110. D-xylose transport via ABC system
   ATP [cytosol] + H2O [cytosol] + aldehydo-D-xylose [extracellular space] => ADP [cytosol] + H+ [cytosol] + phosphate [cytosol] + aldehydo-D-xylose [cytosol]

111. D-Xylose Reversible Transport
   aldehydo-D-xylose [extracellular space] <=> aldehydo-D-xylose [cytosol]
   Genes: Bifidobacterium_angulatum_GT102__.RAST.CDS.640

112. Major Facilitator(MFS) TCDB:2.A.1.14.6
   Chloride [extracellular space] <=> Chloride [cytosol]
   Genes: Bifidobacterium_angulatum_GT102__.RAST.CDS.1190 or Bifidobacterium_angulatum_GT102__.RAST.CDS.333

113. Copper transport via ABC system, EC 3.6.3.4
   ATP [cytosol] + Cu2+ [extracellular space] + H2O [cytosol] => ADP [cytosol] + Cu2+ [cytosol] + H+ [cytosol] + phosphate [cytosol]
   Genes: Bifidobacterium_angulatum_GT102__.RAST.CDS.500

114. Copper export via ATPase, EC 3.6.3, 3.6.3.4
   ATP [cytosol] + Cu2+ [cytosol] + H2O [cytosol] => ADP [cytosol] + Cu2+ [extracellular space] + H+ [cytosol] + phosphate [cytosol]
   Genes: Bifidobacterium_angulatum_GT102__.RAST.CDS.500

115. magnesium transport via ABC system, EC 3.6.3.2
   ATP [cytosol] + H2O [cytosol] + magnesium [extracellular space] => ADP [cytosol] + H+ [cytosol] + magnesium [cytosol] + phosphate [cytosol]

116. magnesium transport in/out via permease (no H+)
   magnesium [cytosol] <=> magnesium [extracellular space]
   Genes: Bifidobacterium_angulatum_GT102__.RAST.CDS.1195

Genes: Bifidobacterium_angulatum_GT102__.RAST.CDS.706, Bifidobacterium_angulatum_GT102__.RAST.CDS.898, Bifidobacterium_angulatum_GT102__.RAST.CDS.1026, Bifidobacterium_angulatum_GT102__.RAST.CDS.1067, Bifidobacterium_angulatum_GT102__.RAST.CDS.1188, Bifidobacterium_angulatum_GT102__.RAST.CDS.514, Bifidobacterium_angulatum_GT102__.RAST.CDS.120, Bifidobacterium_angulatum_GT102__.RAST.CDS.443, Bifidobacterium_angulatum_GT102__.RAST.CDS.35, Bifidobacterium_angulatum_GT102__.RAST.CDS.452, Bifidobacterium_angulatum_GT102__.RAST.CDS.64, Bifidobacterium_angulatum_GT102__.RAST.CDS.764, Bifidobacterium_angulatum_GT102__.RAST.CDS.454, Bifidobacterium_angulatum_GT102__.RAST.CDS.444, Bifidobacterium_angulatum_GT102__.RAST.CDS.907, Bifidobacterium_angulatum_GT102__.RAST.CDS.445, Bifidobacterium_angulatum_GT102__.RAST.CDS.908, Bifidobacterium_angulatum_GT102__.RAST.CDS.455, Bifidobacterium_angulatum_GT102__.RAST.CDS.640, Bifidobacterium_angulatum_GT102__.RAST.CDS.586, Bifidobacterium_angulatum_GT102__.RAST.CDS.500, Bifidobacterium_angulatum_GT102__.RAST.CDS.1653, Bifidobacterium_angulatum_GT102__.RAST.CDS.1195, Bifidobacterium_angulatum_GT102__.RAST.CDS.1432, Bifidobacterium_angulatum_GT102__.RAST.CDS.945, Bifidobacterium_angulatum_GT102__.RAST.CDS.499, Bifidobacterium_angulatum_GT102__.RAST.CDS.787, Bifidobacterium_angulatum_GT102__.RAST.CDS.825, Bifidobacterium_angulatum_GT102__.RAST.CDS.783, Bifidobacterium_angulatum_GT102__.RAST.CDS.824, Bifidobacterium_angulatum_GT102__.RAST.CDS.785, Bifidobacterium_angulatum_GT102__.RAST.CDS.786, Bifidobacterium_angulatum_GT102__.RAST.CDS.784, Bifidobacterium_angulatum_GT102__.RAST.CDS.1594, Bifidobacterium_angulatum_GT102__.RAST.CDS.1595, Bifidobacterium_angulatum_GT102__.RAST.CDS.940, Bifidobacterium_angulatum_GT102__.RAST.CDS.765, Bifidobacterium_angulatum_GT102__.RAST.CDS.941, Bifidobacterium_angulatum_GT102__.RAST.CDS.432, Bifidobacterium_angulatum_GT102__.RAST.CDS.939, Bifidobacterium_angulatum_GT102__.RAST.CDS.763, Bifidobacterium_angulatum_GT102__.RAST.CDS.1147, Bifidobacterium_angulatum_GT102__.RAST.CDS.813, Bifidobacterium_angulatum_GT102__.RAST.CDS.815, Bifidobacterium_angulatum_GT102__.RAST.CDS.1145, Bifidobacterium_angulatum_GT102__.RAST.CDS.670, Bifidobacterium_angulatum_GT102__.RAST.CDS.1460, Bifidobacterium_angulatum_GT102__.RAST.CDS.437, Bifidobacterium_angulatum_GT102__.RAST.CDS.1421, Bifidobacterium_angulatum_GT102__.RAST.CDS.243, Bifidobacterium_angulatum_GT102__.RAST.CDS.678, Bifidobacterium_angulatum_GT102__.RAST.CDS.675, Bifidobacterium_angulatum_GT102__.RAST.CDS.676, Bifidobacterium_angulatum_GT102__.RAST.CDS.677, Bifidobacterium_angulatum_GT102__.RAST.CDS.378, Bifidobacterium_angulatum_GT102__.RAST.CDS.1643, Bifidobacterium_angulatum_GT102__.RAST.CDS.1622, Bifidobacterium_angulatum_GT102__.RAST.CDS.1623, Bifidobacterium_angulatum_GT102__.RAST.CDS.1616, Bifidobacterium_angulatum_GT102__.RAST.CDS.1270, Bifidobacterium_angulatum_GT102__.RAST.CDS.1379, Bifidobacterium_angulatum_GT102__.RAST.CDS.1515, Bifidobacterium_angulatum_GT102__.RAST.CDS.1514, Bifidobacterium_angulatum_GT102__.RAST.CDS.1513, Bifidobacterium_angulatum_GT102__.RAST.CDS.681, Bifidobacterium_angulatum_GT102__.RAST.CDS.1190, Bifidobacterium_angulatum_GT102__.RAST.CDS.333

Subsystem: Transport, extracellular